Cellular response to heat stress

Organism: Bos taurus
Source: Reactome R-BTA-3371556; GO: cellular response to heat (GO:0034605)

Inferred computationally, by protein orthology, from the curated human pathway; names of forms and residue numbers follow that pathway's proteins.

Parent pathway: Cellular responses to stress
Child pathways:
- HSF1-dependent transactivation
- HSF1 activation
- Regulation of HSF1-mediated heat shock response

Evidence (PubMed): 14972793, 10488131, 20628411, 8441385, 8455624, 11005381, 16554823, 17183480, 15044259, 7623826, 8972228, 21417720, 22158087, 9351828, 23861773, 21792930, 2793930, 17213196, 18457423, 9727490, 20965418, 19129477

Participating genes (sub-pathways included) (80): A0A3Q1M066, A0A3Q1MKH6, AAAS, AKT1S1, BAG1, BAG2, BAG3, CAMK2B, CAMK2D, CREBBP, CRYAB, DNAJB1, DNAJC2, EEF1A1, EP300, F1MSS9, FKBP4, GSK3B, HDAC6, HIKESHI, HSBP1, HSF1, HSP90AA1, HSP90AB1, HSPA12A, HSPA12B, HSPA13, HSPA14, HSPA1A, HSPA1L, HSPA2, HSPA4, HSPA5, HSPA6, HSPA8, HSPA9, HSPB8, HSPH1, MAPK1, MAPK3, MAPKAPK2, MLST8, MTOR, NDC1, NUP107, NUP133, NUP153, NUP155, NUP160, NUP188, NUP205, NUP210, NUP214, NUP35, NUP37, NUP42, NUP43, NUP50, NUP54, NUP58, NUP62, NUP85, NUP88, NUP93, NUP98, POM121C, PTGES3, RAE1, RANBP2, RPA1, RPA2, RPA3, RPS19BP1, RPTOR, SEC13, SEH1L, SIRT1, ST13, VCP, YWHAE